MapMan bin: Cellular respiration > oxidative phosphorylation > cytochrome c oxidase complex > accessory assembly components > component COX15
Species: Solanum lycopersicum
Database: MapMan bin assignment (MapMan store resource 539)
Identifier: 2.4.5.3.3
Parent bin: Cellular respiration > oxidative phosphorylation > cytochrome c oxidase complex > accessory assembly components

Genes assigned to this bin (1):
- LOC101268533 (heme A synthase COX15)
